Organism: Algicella marina 9Alg 56, genome GCF_009931615.1 (Alphaproteobacteria); 6 of 6 orthologous groups of one pathway present.

- GdhA, Glutamate dehydrogenase (COG0334; EC 1.4.1.2;EC 1.4.1.4): GO499_RS01525 (WP_161860525.1, 476 aa)
- GlnA, Glutamine synthetase (COG0174; EC 6.3.1.2): GO499_RS05870 (WP_161861322.1, 469 aa), GO499_RS08110 (WP_161861731.1, 357 aa), GO499_RS08830 (WP_161861861.1, 453 aa), GO499_RS19070 (WP_161863678.1, 450 aa), GO499_RS19105 (WP_161863684.1, 453 aa)
- GltB1, Glutamate synthase domain 1 (COG0067; EC 1.4.1.13): GO499_RS15780 (WP_161863075.1, 1508 aa)
- GltB2, Glutamate synthase domain 2 (COG0069; EC 1.4.1.13): GO499_RS15780 (WP_161863075.1, 1508 aa)
- GltB3, Glutamate synthase domain 3 (COG0070; EC 1.4.1.13): GO499_RS15780 (WP_161863075.1, 1508 aa)
- GltD, NADPH-dependent glutamate synthase small chain (COG0493; EC 1.4.1.13): GO499_RS02845 (WP_161860771.1, 448 aa), GO499_RS15805 (WP_161863080.1, 490 aa), GO499_RS17575 (WP_161863410.1, 677 aa)

Pathway or system: Glutamine biosynthesis.
